# Nucleotide metabolism > deoxynucleotides > biosynthesis

Organism: Eucalyptus grandis
Source: MapMan bin assignment (PLAZA 5.0)

Nucleotide metabolism > deoxynucleotides > biosynthesis > ribonucleoside-diphosphate reductase heterodimer (3):
- LOC104415850 (ribonucleoside-diphosphate reductase large subunit)
- LOC104419138 (ribonucleoside-diphosphate reductase small chain)
- LOC104424921 (ribonucleoside-diphosphate reductase small chain A)

Nucleotide metabolism > deoxynucleotides > biosynthesis > thymidylate synthase (3):
LOC104448780, LOC104453306, Eucgr.A01332

Identifier: 6.3.1
Parent bin: Nucleotide metabolism > deoxynucleotides
Child terms with annotated genes: Nucleotide metabolism > deoxynucleotides > biosynthesis > ribonucleoside-diphosphate reductase heterodimer (3); Nucleotide metabolism > deoxynucleotides > biosynthesis > thymidylate synthase (3)
